Coronavirus disease - COVID-19 - Miniopterus natalensis (Natal long-fingered bat)
KEGG pathway mna05171
Organism: Miniopterus natalensis (Natal long-fingered bat) (Eukaryotes > Animals > Mammals > Chiroptera)
The steps and any description are KEGG's general ones. This genome's genes are matched to them by orthology.
Class: Human Diseases > Infectious disease: viral

Coronavirus disease of 2019 (COVID-19) is a highly contagious respiratory infection that is caused by the severe acute respiratory syndrome coronavirus 2 (SARS-CoV-2). SARS-CoV-2 infects alveolar epithelial cells [mainly alveolar epithelial type 2 (AEC2) cells] through the angiotensin-converting enzyme 2 (ACE2) receptor. Upon the occupancy of ACE2 by SARS-CoV-2, the increased serum level of free Angiotensin II (Ang II) due to a reduction of ACE2-mediated degradation promotes activation of the NF-kappa B pathway via Ang II type 1 receptor (AT1R), followed by  interleukin-6 (IL-6) production. SARS-CoV-2 also activates the innate immune system; macrophage stimulation triggers the overproduction of pro-inflammatory cytokines, including IL-6, and the "cytokine storm", which results in systemic inflammatory response syndrome and multiple organ failure. The combined effects of complement activation, dysregulated neutrophilia, endothelial injury, and hypercoagulability appear to be intertwined to drive the severe features of COVID-19.

## Interactions and regulation (reference wiring, genes placed by orthology)
* Angiotensin II activates AGTR1.
* ACE2 has lost its interaction with Angiotensin (1-7).
* Angiotensin (1-7) has lost its interaction with MAS1.
* CYBB activates Superoxide/Hydrogen peroxide.
* Superoxide/Hydrogen peroxide activates NFKB1/RELA.
* NFKB1/RELA induces expression of TNF, IL6, IL1B, IL12A/IL12B, 107532386 [MMP3], MMP1, 107532582 [CCL2] and CXCL8.
* TNF activates TNFRSF1A.
* TNFRSF1A indirectly activates NFKBIA/NFKBIB.
* HBEGF activates EGFR.
* ADAM17 activates TNF, HBEGF and IL6R.
* RNA has lost its interaction with the complex of RPS2 group (RPS2, RPS3, RPS5, RPS6, RPS7, RPS8, RPS9, RPS10, RPS11, RPS12, RPS13, RPS14, RPS15, RPS15A, RPS16, RPS17, RPS18, RPS19, RPS20, RPS21, RPS23, RPS24, RPS27L, RPS27A, RPS28, RPS29, FAU, RPSA, 107544286 [RP-S8e], 107537241 [RP-S17e], 107534144 [RP-S27e], 107528184 [RP-S27Ae]) + RPL3 group (RPL3, RPL3L, RPL4, RPL5, RPL6, RPL7, RPL7A, RPL8, RPL9, RPL10L, RPL10, RPL10A, RPL11, RPL12, RPL13, RPL13A, RPL14, RPL15, RPL17, RPL18, RPL18A, RPL19, RPL21, RPL22L1, RPL22, RPL23, RPL23A, RPL24, RSL24D1, RPL26L1, RPL26, RPL27, RPL27A, RPL28, RPL29, RPL30, RPL31, RPL32, RPL34, RPL35, RPL35A, RPL36, RPL37, RPL38, UBA52, RPLP0, RPLP2, 107524012 [RP-L10Ae], 107542105 [RP-L12e], 107541014 [RP-L17e], 107538203 [RP-L24e], 107525461 [RP-L27Ae], 107545988 [RP-L30e], 107546319 [RP-L39e], 107533659 [RP-L40e], 107537260 [RP-L40e], 107539097 [RP-L40e], 107540844 [RP-L40e], 107534217 [RP-LP1]).
* IL6 activates IL6R.
* IL6R activates IL6ST.
* IL6ST activates JAK1.
* JAK1 activates STAT3.
* STAT3 activates NFKB1/RELA.
* IL6 activates the complex of IL6R + IL6ST.
* The complex of IL6R + IL6ST activates JAK1.
* 107535118 [FCGR2A] activates SYK.
* 107535118 [FCGR2A] indirectly activates MAPK1 group (MAPK1, MAPK3, MAPK12, MAPK11, MAPK13, MAPK14).
* SYK activates PIK3CB group (PIK3CB, PIK3CD, PIK3CA, PIK3R3, PIK3R1, PIK3R2) and PLCG1/PLCG2.
* PLCG1/PLCG2 activates Diacylglycerol.
* Diacylglycerol activates PRKCA/PRKCB/PRKCG.
* TLR2/TLR4 activates MYD88.
* MYD88 activates IRAK1/IRAK4.
* IRAK1/IRAK4 activates TRAF6.
* TRAF6 activates the complex of MAP3K7 + TAB2.
* TLR7/TLR8 activates IRAK1/IRAK4.
* FAM149A activates TRAF3.
* TRAF3 activates the complex of IKBKE + TBK1.
* The complex of IKBKE + TBK1 activates IRF3 by phosphorylation.
* IRF3 induces expression of IFNB1.
* MAP3K7 indirectly activates MAPK8/MAPK9/MAPK10.
* MAP3K7 activates CHUK/IKBKB/IKBKG by phosphorylation.
* MAPK8/MAPK9/MAPK10 activates JUN/FOS by phosphorylation.
* CHUK/IKBKB/IKBKG phosphorylates NFKBIB/NFKBIA.
* NFKB1/RELA induces expression of NLRP3.
* RIGI activates MAVS.
* MAVS activates TRAF3.
* IFIH1 activates MAVS.
* CASP1 activates IL1B.
* CGAS activates Cyclic GMP-AMP.
* Cyclic GMP-AMP activates STING1.
* STING1 binds TBK1.
* TBK1 activates IRF3.
* IFNAR1 binds JAK1/TYK2.
* JAK1/TYK2 activates STAT1 and STAT2 by phosphorylation.
* STAT2 binds IRF9.
* IRF9 induces expression of ADAR, OAS3/107529575 [OAS]/107545518 [OAS], MX1/MX2 and EIF2AK2.
* STAT1 binds IRF9.
* C1QA group (C1QA, C1QB, C1QC, C1R, C1S) activates C2 and 107538990 [C4].
* CFB activates C3.
* C3 activates C3AR1.
* C5 activates C5 group (C5, C6, C7, C8A, C8B, C8G, C9) and C5AR1.
* C5AR1 indirectly activates SELP and VWF.
* C6 group (C6, C7, C8A, C8B, C8G, C9) activates C5 group.
* MBL2/107523860 [MBL] activates MASP1/MASP2.
* MASP1/MASP2 activates MASP1 and F2.
* MASP1 activates CFD.
* CFD activates C3.
* F2 activates F13A1/F13B.

## Genes
* PIK3CB (107532628): phosphatidylinositol 4,5-bisphosphate 3-kinase catalytic subunit beta isoform isoform X1 [K00922; EC 2.7.1.153]
* PIK3CD (107538463): phosphatidylinositol 4,5-bisphosphate 3-kinase catalytic subunit delta isoform [K00922; EC 2.7.1.153]
* PIK3CA (107541106): phosphatidylinositol 4,5-bisphosphate 3-kinase catalytic subunit alpha isoform [K00922; EC 2.7.1.153]
* PLCG1 (107542131): 1-phosphatidylinositol 4,5-bisphosphate phosphodiesterase gamma-1 [K01116; EC 3.1.4.11]
* ACE (107531049): angiotensin-converting enzyme [K01283; EC 3.4.15.1]
* F2 (107530315): prothrombin isoform X1 [K01313; EC 3.4.21.5]
* C1R (107544003): complement C1r subcomponent isoform X1 [K01330; EC 3.4.21.41]
* C1S (107544114): complement C1s subcomponent [K01331; EC 3.4.21.42]
* C2 (107538982): complement C2 [K01332; EC 3.4.21.43]
* CFD (107538545): complement factor D [K01334; EC 3.4.21.46]
* CFB (107538978): complement factor B [K01335; EC 3.4.21.47]
* CASP1 (107532340): caspase-1-like [K01370; EC 3.4.22.36]
* MMP1 (107532387): interstitial collagenase [K01388; EC 3.4.24.7]
* 107532386: stromelysin-1-like [K01394; EC 3.4.24.17]
* NFKB1 (107545508): nuclear factor NF-kappa-B p105 subunit isoform X1 [K02580]
* NFKBIB (107532199): NF-kappa-B inhibitor beta isoform X1 [K02581]
* PIK3R3 (107526728): phosphatidylinositol 3-kinase regulatory subunit gamma [K02649]
* PIK3R1 (107529317): phosphatidylinositol 3-kinase regulatory subunit alpha isoform X1 [K02649]
* PIK3R2 (107535325): phosphatidylinositol 3-kinase regulatory subunit beta [K02649]
* PRKCA (107538300): protein kinase C alpha type [K02677; EC 2.7.11.13]
* 107524012: large subunit ribosomal protein L10Ae [K02865]
* RPL10A (107545572): large subunit ribosomal protein L10Ae [K02865]
* RPL10L (107529553): large subunit ribosomal protein L10e [K02866]
* RPL10 (107544155): large subunit ribosomal protein L10e [K02866]
* RPL11 (107538394): large subunit ribosomal protein L11e [K02868]
* RPL12 (107535506): large subunit ribosomal protein L12e [K02870]
* 107542105: large subunit ribosomal protein L12e [K02870]
* RPL13A (107531886): large subunit ribosomal protein L13Ae [K02872]
* RPL13 (107543516): large subunit ribosomal protein L13e [K02873]
* RPL14 (107524291): large subunit ribosomal protein L14e [K02875]
* RPL15 (107526424): large subunit ribosomal protein L15e [K02877]
* 107541014: large subunit ribosomal protein L17e [K02880]
* RPL17 (107546629): large subunit ribosomal protein L17e [K02880]
* RPL18A (107535381): large subunit ribosomal protein L18Ae [K02882]
* RPL18 (107531854): large subunit ribosomal protein L18e [K02883]
* RPL19 (107529016): large subunit ribosomal protein L19e [K02885]
* RPL21 (107546468): large subunit ribosomal protein L21e [K02889]
* RPL22L1 (107529528): large subunit ribosomal protein L22e [K02891]
* RPL22 (107538434): large subunit ribosomal protein L22e [K02891]
* RPL23A (107528789): large subunit ribosomal protein L23Ae [K02893]
* RPL23 (107529020): large subunit ribosomal protein L23e [K02894]
* RPL24 (107527068): large subunit ribosomal protein L24e [K02896]
* 107538203: large subunit ribosomal protein L24e [K02896]
* RSL24D1 (107546470): large subunit ribosomal protein L24e [K02896]
* RPL26L1 (107535708): large subunit ribosomal protein L26e [K02898]
* RPL26 (107544609): large subunit ribosomal protein L26e [K02898]
* 107525461: large subunit ribosomal protein L27Ae [K02900]
* RPL27A (107532277): large subunit ribosomal protein L27Ae [K02900]
* RPL27 (107528916): large subunit ribosomal protein L27e [K02901]
* RPL28 (107541320): large subunit ribosomal protein L28e [K02903]
* RPL29 (107540186): 60S ribosomal protein L29 [K02905]
* RPL30 (107526125): large subunit ribosomal protein L30e [K02908]
* 107545988: large subunit ribosomal protein L30e [K02908]
* RPL31 (107532706): large subunit ribosomal protein L31e [K02910]
* RPL32 (107534726): large subunit ribosomal protein L32e [K02912]
* RPL34 (107534383): large subunit ribosomal protein L34e [K02915]
* RPL35A (107527256): large subunit ribosomal protein L35Ae [K02917]
* RPL35 (107535594): large subunit ribosomal protein L35e [K02918]
* RPL36 (107525670): large subunit ribosomal protein L36e [K02920]
* RPL37 (107545954): large subunit ribosomal protein L37e [K02922]
* RPL38 (107540010): large subunit ribosomal protein L38e [K02923]
* 107546319: 60S ribosomal protein L39-like [K02924]
* RPL3 (107531262): large subunit ribosomal protein L3e [K02925]
* RPL3L (107533331): large subunit ribosomal protein L3e [K02925]
* 107533659: ubiquitin-like [K02927]
* UBA52 (107535387): ubiquitin-60S ribosomal protein L40 [K02927]
* 107537260: ubiquitin-like [K02927]
* 107539097: ubiquitin-like [K02927]
* 107540844: ubiquitin-like isoform X1 [K02927]
* RPL4 (107533802): large subunit ribosomal protein L4e [K02930]
* RPL5 (107525104): 60S ribosomal protein L5 isoform X1 [K02932]
* RPL6 (107529616): large subunit ribosomal protein L6e [K02934]
* RPL7A (107524624): large subunit ribosomal protein L7Ae [K02936]
* RPL7 (107539579): large subunit ribosomal protein L7e [K02937]
* RPL8 (107539973): large subunit ribosomal protein L8e [K02938]
* RPL9 (107532228): large subunit ribosomal protein L9e [K02940]
* RPLP0 (107528506): large subunit ribosomal protein LP0 [K02941]
* 107534217: 60S acidic ribosomal protein P1-like isoform X1 [K02942]
* RPLP2 (107542322): large subunit ribosomal protein LP2 [K02943]
* RPS10 (107545604): small subunit ribosomal protein S10e [K02947]
* RPS11 (107531885): small subunit ribosomal protein S11e [K02949]
* RPS12 (107531000): small subunit ribosomal protein S12e [K02951]
* RPS13 (107546703): small subunit ribosomal protein S13e [K02953]
* RPS14 (107535251): small subunit ribosomal protein S14e [K02955]
* RPS15A (107524361): small subunit ribosomal protein S15Ae [K02957]
* RPS15 (107534555): small subunit ribosomal protein S15e [K02958]
* RPS16 (107534168): small subunit ribosomal protein S16e [K02960]
* 107537241: small subunit ribosomal protein S17e [K02962]
* RPS17 (107539236): small subunit ribosomal protein S17e [K02962]
* RPS18 (107541601): small subunit ribosomal protein S18e [K02964]
* RPS19 (107534238): small subunit ribosomal protein S19e [K02966]
* RPS20 (107533138): small subunit ribosomal protein S20e [K02969]
* RPS21 (107529222): small subunit ribosomal protein S21e [K02971]
* RPS23 (107535081): small subunit ribosomal protein S23e [K02973]
* RPS24 (107540000): small subunit ribosomal protein S24e [K02974]
* 107528184: ubiquitin-like [K02977]
* RPS27A (107544314): ubiquitin-40S ribosomal protein S27a [K02977]
* RPS27L (107533738): 40S ribosomal protein S27-like [K02978]
* 107534144: LOW QUALITY PROTEIN: 40S ribosomal protein S27-like [K02978]
* RPS28 (107529875): small subunit ribosomal protein S28e [K02979]
* RPS29 (107537518): small subunit ribosomal protein S29e [K02980]
* RPS2 (107533386): small subunit ribosomal protein S2e [K02981]
* FAU (107533575): small subunit ribosomal protein S30e [K02983]
* RPS3 (107524456): 40S ribosomal protein S3 [K02985]
* RPS5 (107539395): small subunit ribosomal protein S5e [K02989]
* RPS6 (107531442): small subunit ribosomal protein S6e [K02991]
* RPS7 (107526664): small subunit ribosomal protein S7e [K02993]
* RPS8 (107526708): small subunit ribosomal protein S8e [K02995]
* 107544286: small subunit ribosomal protein S8e [K02995]
* RPS9 (107540463): small subunit ribosomal protein S9e [K02997]
* RPSA (107524294): small subunit ribosomal protein SAe [K02998]
* TNF (107538974): tumor necrosis factor [K03156]
* TNFRSF1A (107544039): tumor necrosis factor receptor superfamily member 1A [K03158]
* TRAF3 (107538601): TNF receptor-associated factor 3 [K03174]
* TRAF6 (107531990): TNF receptor-associated factor 6 [K03175; EC 2.3.2.27]
* VWF (107544091): von Willebrand factor [K03900]
* FGA (107525606): fibrinogen alpha chain [K03903]
* FGB (107525621): fibrinogen beta chain isoform X1 [K03904]
* FGG (107525605): fibrinogen gamma chain [K03905]
* F13B (107540237): coagulation factor XIII B chain [K03906]
* F13A1 (107543532): coagulation factor XIII A chain [K03917; EC 2.3.2.13]
* C1QA (107538383): complement C1q subcomponent subunit A [K03986]
* C1QB (107538377): complement C1q subcomponent subunit B [K03987]
* C1QC (107538381): complement C1q subcomponent subunit C [K03988]
* 107538990: complement C4-B-like isoform X1 [K03989]
* C3 (107525753): complement C3 [K03990]
* 107523860: LOW QUALITY PROTEIN: mannose-binding protein A-like [K03991]
* MBL2 (107543287): mannose-binding protein C [K03991]
* MASP1 (107527305): mannan-binding lectin serine protease 1 isoform X1 [K03992; EC 3.4.21.-]
* MASP2 (107540993): mannan-binding lectin serine protease 2 [K03993; EC 3.4.21.104]
* C5 (107537619): complement C5 [K03994]
* C6 (107545944): complement component C6 [K03995]
* C7 (107545649): complement component C7 isoform X1 [K03996]
* C8A (107530646): complement component C8 alpha chain [K03997]
* C8B (107530647): complement component C8 beta chain [K03998]
* C8G (107536182): complement component C8 gamma chain isoform X1 [K03999]
* C9 (107545692): complement component C9 [K04000]
* C3AR1 (107544017): C3a anaphylatoxin chemotactic receptor [K04009]
* C5AR1 (107540051): C5a anaphylatoxin chemotactic receptor 1 [K04010]
* AGTR1 (107544042): type-1 angiotensin II receptor [K04166]
* MAS1 (107535737): proto-oncogene Mas [K04303]
* EGFR (107525996): epidermal growth factor receptor isoform X1 [K04361; EC 2.7.10.1]
* MAPK1 (107530451): mitogen-activated protein kinase 1 [K04371; EC 2.7.11.24]
* MAPK3 (107541504): LOW QUALITY PROTEIN: mitogen-activated protein kinase 3 [K04371; EC 2.7.11.24]
* FOS (107533821): LOW QUALITY PROTEIN: proto-oncogene c-Fos [K04379]
* TAB2 (107545742): TGF-beta-activated kinase 1 and MAP3K7-binding protein 2 [K04404]
* MAP3K7 (107533446): mitogen-activated protein kinase kinase kinase 7 isoform X1 [K04427; EC 2.7.11.25]
* MAPK8 (107527953): mitogen-activated protein kinase 8 isoform X1 [K04440; EC 2.7.11.24]
* MAPK9 (107528432): mitogen-activated protein kinase 9 isoform X1 [K04440; EC 2.7.11.24]
* MAPK10 (107537133): mitogen-activated protein kinase 10 isoform X1 [K04440; EC 2.7.11.24]
* MAPK12 (107536041): mitogen-activated protein kinase 12 [K04441; EC 2.7.11.24]
* MAPK11 (107536051): mitogen-activated protein kinase 11 [K04441; EC 2.7.11.24]
* MAPK13 (107545565): mitogen-activated protein kinase 13 [K04441; EC 2.7.11.24]
* MAPK14 (107545613): mitogen-activated protein kinase 14 isoform X1 [K04441; EC 2.7.11.24]
* JUN (107536966): transcription factor AP-1 [K04448]
* CHUK (107542599): inhibitor of nuclear factor kappa-B kinase subunit alpha isoform X1 [K04467; EC 2.7.11.10]
* IL1B (107528631): interleukin-1 beta [K04519]
* STAT3 (107528938): signal transducer and activator of transcription 3 isoform X1 [K04692]
* IRF9 (107531724): interferon regulatory factor 9 isoform X1 [K04693]
* MYD88 (107524328): myeloid differentiation primary response protein MyD88 [K04729]
* IRAK1 (107538794): interleukin-1 receptor-associated kinase 1 [K04730; EC 2.7.11.1]
* IRAK4 (107528202): interleukin-1 receptor-associated kinase 4 isoform X1 [K04733; EC 2.7.11.1]
* NFKBIA (107526117): NF-kappa-B inhibitor alpha [K04734]
* RELA (107533544): transcription factor p65 [K04735]
* IL6R (107543721): interleukin-6 receptor subunit alpha [K05055]
* IL6ST (107527134): interleukin-6 receptor subunit beta isoform X1 [K05060]
* IFNAR1 (107537477): interferon alpha/beta receptor 1 [K05130]
* FAM149A (107535753): toll-like receptor 3 isoform X1 [K05401]
* TLR7 (107539214): toll-like receptor 7 [K05404]
* IL6 (107540295): interleukin-6 [K05405]
* IL12A (107539273): interleukin-12 subunit alpha [K05406]
* TBK1 (107527094): serine/threonine-protein kinase TBK1 isoform X1 [K05410; EC 2.7.11.10]
* IRF3 (107531880): interferon regulatory factor 3 [K05411]
* IFNB1 (107531433): interferon beta [K05415]
* CSF3 (107528961): granulocyte colony-stimulating factor [K05423]
* IL12B (107537877): interleukin-12 subunit beta [K05425]
* CSF2 (107525060): granulocyte-macrophage colony-stimulating factor [K05427]
* IL2 (107529760): interleukin-2 [K05429]
* SYK (107529171): tyrosine-protein kinase SYK isoform X1 [K05855; EC 2.7.10.2]
* PLCG2 (107524904): 1-phosphatidylinositol 4,5-bisphosphate phosphodiesterase gamma-2 [K05859; EC 3.1.4.11]
* ADAM17 (107526643): disintegrin and metalloproteinase domain-containing protein 17 isoform X1 [K06059; EC 3.4.24.86]
* 107535118: low affinity immunoglobulin gamma Fc receptor II-a [K06472]
* SELP (107529070): P-selectin [K06496]
* NRP1 (107525085): neuropilin 1 [K06724]
* IKBKB (107523913): inhibitor of nuclear factor kappa-B kinase subunit beta isoform X1 [K07209; EC 2.7.11.10]
* IKBKG (107544156): NF-kappa-B essential modulator [K07210]
* IKBKE (107538891): inhibitor of nuclear factor kappa-B kinase subunit epsilon [K07211; EC 2.7.11.10]
* HBEGF (107538002): proheparin-binding EGF-like growth factor [K08523]
* TMPRSS2 (107543421): transmembrane protease serine 2 [K09633; EC 3.4.21.122]
* ACE2 (107529512): angiotensin-converting enzyme 2 [K09708; EC 3.4.17.23]
* CXCL8 (107534494): interleukin-8 [K10030]
* TLR2 (107525584): toll-like receptor 2 [K10159]
* TLR4 (107537636): toll-like receptor 4 [K10160]
* TLR8 (107529490): toll-like receptor 8 [K10170]
* JAK1 (107533604): tyrosine-protein kinase JAK1 [K11217; EC 2.7.10.2]
* TYK2 (107533300): non-receptor tyrosine-protein kinase TYK2 [K11219; EC 2.7.10.2]
* STAT1 (107540521): signal transducer and activator of transcription 1-alpha/beta isoform X1 [K11220]
* STAT2 (107546189): signal transducer and activator of transcription 2 [K11221]
* RIGI (107544982): probable ATP-dependent RNA helicase DDX58 [K12646; EC 5.6.2.6]
* IFIH1 (107525248): interferon-induced helicase C domain-containing protein 1 [K12647; EC 5.6.2.6]
* MAVS (107536394): mitochondrial antiviral-signaling protein [K12648]
* STING1 (107530112): stimulator of interferon genes protein [K12654]
* CXCL10 (107532975): C-X-C motif chemokine 10 [K12671]
* NLRP3 (107529863): NACHT, LRR and PYD domains-containing protein 3 [K12800]
* ADAR (107543857): double-stranded RNA-specific adenosine deaminase isoform X1 [K12968; EC 3.5.4.37]
* 107529575: 2'-5'-oligoadenylate synthase 1-like [K14216; EC 2.7.7.84]
* OAS3 (107529617): 2'-5'-oligoadenylate synthase 3-like [K14216; EC 2.7.7.84]
* 107545518: 2'-5'-oligoadenylate synthase 1-like [K14216; EC 2.7.7.84]
* 107532582: C-C motif chemokine 2-like [K14624]
* MX1 (107543411): interferon-induced GTP-binding protein Mx1 [K14754]
* MX2 (107543726): interferon-induced GTP-binding protein Mx2 [K14754]
* EIF2AK2 (107541819): interferon-induced, double-stranded RNA-activated protein kinase isoform X1 [K16195; EC 2.7.11.1]
* CGAS (107531610): cyclic GMP-AMP synthase [K17834; EC 2.7.7.86]
* PRKCB (107544745): protein kinase C beta type [K19662; EC 2.7.11.13]
* PRKCG (107540426): protein kinase C gamma type [K19663; EC 2.7.11.13]
* CYBB (107540071): cytochrome b-245 heavy chain [K21421; EC 1.-.-.-]
